# Amino acid metabolism > degradation > branched-chain amino acid > isovaleryl-CoA-dehydrogenase (IVDH)

Organism: Hordeum vulgare
Source: MapMan bin assignment (PLAZA 5.0)

Genes assigned to this bin (1):
- Horvu_MOREX_1H01G091100

Identifier: 4.2.7.3
Parent bin: Amino acid metabolism > degradation > branched-chain amino acid
